# Valine, leucine and isoleucine degradation - Ostrinia furnacalis (Asian corn borer)
KEGG pathway ofu00280
Organism: Ostrinia furnacalis (Asian corn borer) (Eukaryotes > Animals > Insects > Lepidoptera)
Derived from the reference map by orthology, which does not show that the pathway is active here.
Class: Metabolism > Amino acid metabolism

Leucine degradation, leucine => acetoacetate + acetyl-CoA (module M00036, complete in this genome):
1) L-Leucine <=> 4-Methyl-2-oxopentanoate. L-Leucine + 2-Oxoglutarate <=> 4-Methyl-2-oxopentanoate + L-Glutamate (R01090, EC 2.6.1.42). Catalysed by branched-chain amino acid aminotransferase: Bcat (114349913).
2) 4-Methyl-2-oxopentanoate + Enzyme N6-(lipoyl)lysine => [Dihydrolipoyllysine-residue (2-methylpropanoyl)transferase] S-(3-methylbutanoyl)dihydrolipoyllysine. 4-Methyl-2-oxopentanoate + Thiamin diphosphate <=> 3-Methyl-1-hydroxybutyl-ThPP + CO2 (R07601, EC 1.2.4.4). Catalysed by 2-oxoisovalerate dehydrogenase E1 component subunit alpha: BckdhA (114363745); 2-oxoisovalerate dehydrogenase E1 component subunit beta: BckdhB (114354951). Then: 3-Methyl-1-hydroxybutyl-ThPP + Enzyme N6-(lipoyl)lysine <=> [Dihydrolipoyllysine-residue (2-methylpropanoyl)transferase] S-(3-methylbutanoyl)dihydrolipoyllysine + Thiamin diphosphate (R07602, EC 1.2.4.4). Catalysed by 2-oxoisovalerate dehydrogenase E1 component subunit alpha: BckdhA; 2-oxoisovalerate dehydrogenase E1 component subunit beta: BckdhB.
3) [Dihydrolipoyllysine-residue (2-methylpropanoyl)transferase] S-(3-methylbutanoyl)dihydrolipoyllysine => 3-Methylbutanoyl-CoA + Enzyme N6-(dihydrolipoyl)lysine. 3-Methylbutanoyl-CoA + Enzyme N6-(dihydrolipoyl)lysine <=> CoA + [Dihydrolipoyllysine-residue (2-methylpropanoyl)transferase] S-(3-methylbutanoyl)dihydrolipoyllysine (R04097, EC 2.3.1.168). Catalysed by 2-oxoisovalerate dehydrogenase E2 component (dihydrolipoyl transacylase): Dbct (114366475).
4) Enzyme N6-(dihydrolipoyl)lysine => Enzyme N6-(lipoyl)lysine. Enzyme N6-(dihydrolipoyl)lysine + NAD+ <=> Enzyme N6-(lipoyl)lysine + NADH + H+ (R07618, EC 1.8.1.4). Catalysed by dihydrolipoyl dehydrogenase: DLDH (114360560).
5) From the product of step 3: 3-Methylbutanoyl-CoA => 3-Methylcrotonyl-CoA. 3-Methylbutanoyl-CoA + FAD <=> 3-Methylcrotonyl-CoA + FADH2 (R04095, EC 1.3.8.4, 1.3.8.7). Catalysed by acyl-CoA dehydrogenase: Mcad (114354232); isovaleryl-CoA dehydrogenase: Ivd (114351776).
6) 3-Methylcrotonyl-CoA => 3-Methylglutaconyl-CoA. ATP + 3-Methylcrotonyl-CoA + HCO3- <=> ADP + Orthophosphate + 3-Methylglutaconyl-CoA (R04138, EC 6.4.1.4). Catalysed by 3-methylcrotonyl-CoA carboxylase alpha subunit: Mccc1 (114352190); 3-methylcrotonyl-CoA carboxylase beta subunit: Mccc2 (114360734).
7) 3-Methylglutaconyl-CoA <=> (S)-3-Hydroxy-3-methylglutaryl-CoA. (S)-3-Hydroxy-3-methylglutaryl-CoA <=> 3-Methylglutaconyl-CoA + H2O (R02085, EC 4.2.1.18). Catalysed by methylglutaconyl-CoA hydratase: 114357941.
8) (S)-3-Hydroxy-3-methylglutaryl-CoA => Acetoacetate. (S)-3-Hydroxy-3-methylglutaryl-CoA <=> Acetyl-CoA + Acetoacetate (R01360, EC 4.1.3.4). Catalysed by hydroxymethylglutaryl-CoA lyase: Hmgc (114364387).

Further reactions:
- 3-Methyl-2-oxobutanoic acid + Thiamin diphosphate => 2-Methyl-1-hydroxypropyl-ThPP. 3-Methyl-2-oxobutanoic acid + Thiamin diphosphate <=> 2-Methyl-1-hydroxypropyl-ThPP + CO2 (R07599, EC 1.2.4.4). Catalysed by 2-oxoisovalerate dehydrogenase E1 component subunit alpha: BckdhA; 2-oxoisovalerate dehydrogenase E1 component subunit beta: BckdhB.
- 2-Methyl-1-hydroxypropyl-ThPP + Enzyme N6-(lipoyl)lysine <=> [Dihydrolipoyllysine-residue (2-methylpropanoyl)transferase] S-(2-methylpropanoyl)dihydrolipoyllysine + Thiamin diphosphate (R07600, EC 1.2.4.4). Catalysed by 2-oxoisovalerate dehydrogenase E1 component subunit alpha: BckdhA; 2-oxoisovalerate dehydrogenase E1 component subunit beta: BckdhB.
- (S)-3-Methyl-2-oxopentanoic acid + Thiamin diphosphate => 2-Methyl-1-hydroxybutyl-ThPP. (S)-3-Methyl-2-oxopentanoic acid + Thiamin diphosphate <=> 2-Methyl-1-hydroxybutyl-ThPP + CO2 (R07603, EC 1.2.4.4). Catalysed by 2-oxoisovalerate dehydrogenase E1 component subunit alpha: BckdhA; 2-oxoisovalerate dehydrogenase E1 component subunit beta: BckdhB.
- Enzyme N6-(lipoyl)lysine + 2-Methyl-1-hydroxybutyl-ThPP => [Dihydrolipoyllysine-residue (2-methylpropanoyl)transferase] S-(2-methylbutanoyl)dihydrolipoyllysine + Thiamin diphosphate. 2-Methyl-1-hydroxybutyl-ThPP + Enzyme N6-(lipoyl)lysine <=> [Dihydrolipoyllysine-residue (2-methylpropanoyl)transferase] S-(2-methylbutanoyl)dihydrolipoyllysine + Thiamin diphosphate (R07604, EC 1.2.4.4). Catalysed by 2-oxoisovalerate dehydrogenase E1 component subunit alpha: BckdhA; 2-oxoisovalerate dehydrogenase E1 component subunit beta: BckdhB.
- [Dihydrolipoyllysine-residue (2-methylpropanoyl)transferase] S-(2-methylbutanoyl)dihydrolipoyllysine => (S)-2-Methylbutanoyl-CoA + Enzyme N6-(dihydrolipoyl)lysine. (S)-2-Methylbutanoyl-CoA + Enzyme N6-(dihydrolipoyl)lysine <=> CoA + [Dihydrolipoyllysine-residue (2-methylpropanoyl)transferase] S-(2-methylbutanoyl)dihydrolipoyllysine (R03174, EC 2.3.1.168). Catalysed by 2-oxoisovalerate dehydrogenase E2 component (dihydrolipoyl transacylase): Dbct.
- (S)-2-Methylbutanoyl-CoA => 2-Methylbut-2-enoyl-CoA. (S)-2-Methylbutanoyl-CoA + Acceptor <=> 2-Methylbut-2-enoyl-CoA + Reduced acceptor (R03172, EC 1.3.8.1, 1.3.8.5, 1.3.8.7). Catalysed by butyryl-CoA dehydrogenase: Arc42 (114361926); acyl-CoA dehydrogenase: Mcad; short-chain 2-methylacyl-CoA dehydrogenase: Acade (114359408).
- 2-Methylbut-2-enoyl-CoA => (2S,3S)-3-Hydroxy-2-methylbutanoyl-CoA. (2S,3S)-3-Hydroxy-2-methylbutanoyl-CoA <=> 2-Methylbut-2-enoyl-CoA + H2O (R04204, EC 4.2.1.17). Catalysed by enoyl-CoA hydratase: Echs1 (114362917); enoyl-CoA hydratase / long-chain 3-hydroxyacyl-CoA dehydrogenase: Mtpalpha (114354510).
- (2S,3S)-3-Hydroxy-2-methylbutanoyl-CoA <=> 2-Methylacetoacetyl-CoA. (2S,3S)-3-Hydroxy-2-methylbutanoyl-CoA + NAD+ <=> 2-Methylacetoacetyl-CoA + NADH + H+ (R04203, EC 1.1.1.178, 1.1.1.35). Catalysed by 3-hydroxyacyl-CoA dehydrogenase: 3HCD (114361525), 114361529; 3-hydroxyacyl-CoA dehydrogenase / 3-hydroxy-2-methylbutyryl-CoA dehydrogenase: 114354109, 114357052.
- 2-Methylacetoacetyl-CoA => Propanoyl-CoA + Acetyl-CoA. Propanoyl-CoA + Acetyl-CoA <=> CoA + 2-Methylacetoacetyl-CoA (R00927, EC 2.3.1.16). Catalysed by acetyl-CoA acyltransferase 2: 114364375, yip2 (114364376), 114364383; acetyl-CoA acyltransferase: Mtpbeta (114350007).
- Acetyl-CoA <=> Acetoacetyl-CoA. 2 Acetyl-CoA <=> CoA + Acetoacetyl-CoA (R00238, EC 2.3.1.16, 2.3.1.9). Catalysed by acetyl-CoA C-acetyltransferase: Acat1 (114350510); acetyl-CoA acyltransferase 2: 114364375, yip2, 114364383; acetyl-CoA acyltransferase: Mtpbeta.
- Acetyl-CoA + Acetoacetyl-CoA => (S)-3-Hydroxy-3-methylglutaryl-CoA. (S)-3-Hydroxy-3-methylglutaryl-CoA + CoA <=> Acetyl-CoA + H2O + Acetoacetyl-CoA (R01978, EC 2.3.3.10). Catalysed by hydroxymethylglutaryl-CoA synthase: Hmg-s (114360828).
- [Dihydrolipoyllysine-residue (2-methylpropanoyl)transferase] S-(2-methylpropanoyl)dihydrolipoyllysine => 2-Methylpropanoyl-CoA + Enzyme N6-(dihydrolipoyl)lysine. 2-Methylpropanoyl-CoA + Enzyme N6-(dihydrolipoyl)lysine <=> CoA + [Dihydrolipoyllysine-residue (2-methylpropanoyl)transferase] S-(2-methylpropanoyl)dihydrolipoyllysine (R02662, EC 2.3.1.168). Catalysed by 2-oxoisovalerate dehydrogenase E2 component (dihydrolipoyl transacylase): Dbct.
- 2-Methylpropanoyl-CoA => 2-Methylprop-2-enoyl-CoA. 2-Methylpropanoyl-CoA + Acceptor <=> 2-Methylprop-2-enoyl-CoA + Reduced acceptor (R02661, EC 1.3.8.1, 1.3.8.5, 1.3.8.7). Catalysed by butyryl-CoA dehydrogenase: Arc42; acyl-CoA dehydrogenase: Mcad; short-chain 2-methylacyl-CoA dehydrogenase: Acade.
- 2-Methylprop-2-enoyl-CoA => (S)-3-Hydroxyisobutyryl-CoA. 2-Methylprop-2-enoyl-CoA + H2O <=> (S)-3-Hydroxyisobutyryl-CoA (R04224, EC 4.2.1.17). Catalysed by enoyl-CoA hydratase: Echs1; enoyl-CoA hydratase / long-chain 3-hydroxyacyl-CoA dehydrogenase: Mtpalpha.
- (S)-3-Hydroxyisobutyryl-CoA => (S)-3-Hydroxyisobutyrate. (S)-3-Hydroxyisobutyryl-CoA + H2O <=> CoA + (S)-3-Hydroxyisobutyrate (R05064, EC 3.1.2.4). Catalysed by 3-hydroxyisobutyryl-CoA hydrolase: Hibch (114356430).
- (S)-3-Hydroxyisobutyrate <=> (S)-Methylmalonate semialdehyde. (S)-3-Hydroxyisobutyrate + NAD+ <=> (S)-Methylmalonate semialdehyde + NADH + H+ (R05066, EC 1.1.1.31). Catalysed by 3-hydroxyisobutyrate/3-hydroxypropionate dehydrogenase: hibadh (114361986).
- (S)-Methylmalonate semialdehyde => Methylmalonate. (S)-Methylmalonate semialdehyde + NAD+ + H2O <=> Methylmalonate + NADH + H+ (R03869, EC 1.2.1.3). Catalysed by aldehyde dehydrogenase (NAD+): Aldh (114354204), 114357983, 114357984; aldehyde dehydrogenase family 7 member A1: Aldh7A1 (114356373).
- Methylmalonate => (R)-Methylmalonyl-CoA. Methylmalonate + CoA + ATP <=> (R)-Methylmalonyl-CoA + AMP + Diphosphate (R03383, EC 6.2.1.-). Catalysed by malonyl-CoA/methylmalonyl-CoA synthetase: Acsf3 (114357238).
- 3-Methylcrotonyl-CoA <=> 3-Hydroxyisovaleryl-CoA. 3-Hydroxyisovaleryl-CoA <=> 3-Methylcrotonyl-CoA + H2O (R04137, EC 4.2.1.17). Catalysed by enoyl-CoA hydratase: Echs1; enoyl-CoA hydratase / long-chain 3-hydroxyacyl-CoA dehydrogenase: Mtpalpha.
- Acetoacetate <=> Acetoacetyl-CoA. Succinyl-CoA + Acetoacetate <=> Succinate + Acetoacetyl-CoA (R00410, EC 2.8.3.5). Catalysed by 3-oxoacid CoA-transferase: SCOT (114351477).
- L-Valine <=> 3-Methyl-2-oxobutanoic acid. L-Valine + 2-Oxoglutarate <=> 3-Methyl-2-oxobutanoic acid + L-Glutamate (R01214, EC 2.6.1.42). Catalysed by branched-chain amino acid aminotransferase: Bcat.
- (R)-3-Amino-2-methylpropanoate <=> 2-Methyl-3-oxopropanoate. (R)-3-Amino-2-methylpropanoate + Pyruvate <=> 2-Methyl-3-oxopropanoate + L-Alanine (R02050, EC 2.6.1.40). Catalysed by alanine-glyoxylate transaminase / (R)-3-amino-2-methylpropionate-pyruvate transaminase: 114356349.
- 2-Methyl-3-oxopropanoate => Propanoyl-CoA. 2-Methyl-3-oxopropanoate + CoA + NAD+ <=> Propanoyl-CoA + CO2 + NADH + H+ (R00922, EC 1.2.1.27). Catalysed by malonate-semialdehyde dehydrogenase (acetylating) / methylmalonate-semialdehyde dehydrogenase: 114350068.
- L-Isoleucine <=> (S)-3-Methyl-2-oxopentanoic acid. L-Isoleucine + 2-Oxoglutarate <=> (S)-3-Methyl-2-oxopentanoic acid + L-Glutamate (R02199, EC 2.6.1.42). Catalysed by branched-chain amino acid aminotransferase: Bcat.
- L-3-Aminoisobutanoate <=> (S)-Methylmalonate semialdehyde. L-3-Aminoisobutanoate + 2-Oxoglutarate <=> (S)-Methylmalonate semialdehyde + L-Glutamate (R04188, EC 2.6.1.22). Catalysed by 4-aminobutyrate aminotransferase / (S)-3-amino-2-methylpropionate transaminase: Gabat (114359778).

Modules complete in this genome:
- Leucine degradation, leucine => acetoacetate + acetyl-CoA (M00036)
